Organism: Pseudothioclava arenosa. Proteins placed by automatic annotation (unreviewed entries).

Sub-pathway: L-seryl-tRNA(Sec) from L-serine and tRNA(Sec)
Step 1 of 1: serine--tRNA ligase (EC 6.1.1.11). Genes: serS (CLN94_05665, A0A2A4CSY8)
  tRNA(Sec) + L-serine + ATP = L-seryl-tRNA(Sec) + AMP + diphosphate + H(+) [RHEA:42580]
  tRNA(Ser) + L-serine + ATP = L-seryl-tRNA(Ser) + AMP + diphosphate + H(+) [RHEA:12292]

Pathway: selenocysteinyl-tRNA(Sec) biosynthesis (aminoacyl-trna biosynthesis) in Pseudothioclava arenosa.
